Arginine biosynthesis - Treponema peruense
KEGG pathway tper00220
Organism: Treponema peruense (Prokaryotes > Bacteria > Spirochaetota > Treponema)
The steps and any description are KEGG's general ones. This genome's genes are matched to them by orthology.
Class: Metabolism > Amino acid metabolism

## Ornithine biosynthesis, glutamate => ornithine (module M00028, complete in this genome)
1. L-Glutamate => N-Acetyl-L-glutamate. Acetyl-CoA + L-Glutamate <=> CoA + N-Acetyl-L-glutamate (R00259, EC 2.3.1.1). Catalysed by glutamate N-acetyltransferase / amino-acid N-acetyltransferase: argJ (IWA51_04325); amino-acid N-acetyltransferase: argA (IWA51_12520).
2. N-Acetyl-L-glutamate => N-Acetyl-L-glutamate 5-phosphate. ATP + N-Acetyl-L-glutamate <=> ADP + N-Acetyl-L-glutamate 5-phosphate (R02649, EC 2.7.2.8). Catalysed by acetylglutamate kinase: argB (IWA51_04330).
3. N-Acetyl-L-glutamate 5-phosphate => N-Acetyl-L-glutamate 5-semialdehyde. N-Acetyl-L-glutamate 5-semialdehyde + Orthophosphate + NADP+ <=> N-Acetyl-L-glutamate 5-phosphate + NADPH + H+ (R03443, EC 1.2.1.38). Catalysed by N-acetyl-gamma-glutamyl-phosphate reductase: IWA51_09435.
4. N-Acetyl-L-glutamate 5-semialdehyde => N-Acetylornithine. N-Acetylornithine + 2-Oxoglutarate <=> N-Acetyl-L-glutamate 5-semialdehyde + L-Glutamate (R02283, EC 2.6.1.11). Catalysed by acetylornithine/N-succinyldiaminopimelate aminotransferase: IWA51_04335.
5. N-Acetylornithine <=> L-Ornithine. N-Acetylornithine + L-Glutamate <=> L-Ornithine + N-Acetyl-L-glutamate (R02282, EC 2.3.1.35). Catalysed by glutamate N-acetyltransferase / amino-acid N-acetyltransferase: argJ.

## Arginine biosynthesis, ornithine => arginine (module M00844, complete in this genome)
1. Carbamoyl phosphate + L-Ornithine => L-Citrulline. Carbamoyl phosphate + L-Ornithine <=> Orthophosphate + L-Citrulline (R01398, EC 2.1.3.3). Catalysed by ornithine carbamoyltransferase: argF (IWA51_05795).
2. L-Citrulline + L-Aspartate => N-(L-Arginino)succinate. ATP + L-Citrulline + L-Aspartate <=> AMP + Diphosphate + N-(L-Arginino)succinate (R01954, EC 6.3.4.5). Catalysed by argininosuccinate synthase: IWA51_05180.
3. N-(L-Arginino)succinate => L-Arginine + Fumarate. N-(L-Arginino)succinate <=> Fumarate + L-Arginine (R01086, EC 4.3.2.1). Catalysed by argininosuccinate lyase: argH (IWA51_03165).

## Ornithine-ammonia cycle (module M00978, partly present)
1. Ammonia => L-Glutamine. ATP + L-Glutamate + Ammonia <=> ADP + Orthophosphate + L-Glutamine (R00253, EC 6.3.1.2). Catalysed by glutamine synthetase: IWA51_01340, IWA51_09990.
2. L-Glutamine => Carbamoyl phosphate. 2 ATP + L-Glutamine + HCO3- + H2O <=> 2 ADP + Orthophosphate + L-Glutamate + Carbamoyl phosphate (R00575, EC 6.3.5.5). Catalysed by carbamoyl-phosphate synthase large subunit: carB (IWA51_12475); carbamoyl-phosphate synthase small subunit: carA (IWA51_12480).
3. Carbamoyl phosphate => L-Citrulline. Reaction R01398 (argF), as in step 1 of module M00844.
4. L-Citrulline => N-(L-Arginino)succinate. Reaction R01954 (IWA51_05180), as in step 2 of module M00844.
5. N-(L-Arginino)succinate => L-Arginine. Reaction R01086 (argH), as in step 3 of module M00844.
6. L-Arginine => CO2 + Ammonia. Reaction R13308. No gene is listed for this step.

## Further reactions
L-Arginine => L-Ornithine + Urea. L-Arginine + H2O <=> L-Ornithine + Urea (R00551, EC 3.5.3.1). Catalysed by arginase: rocF (IWA51_00080).
L-Glutamate <=> Ammonia. L-Glutamate + NADP+ + H2O <=> 2-Oxoglutarate + Ammonia + NADPH + H+ (R00248, EC 1.4.1.4). Catalysed by glutamate dehydrogenase (NADP+): gdhA (IWA51_11175).
L-Glutamine => Ammonia. L-Glutamine + H2O <=> L-Glutamate + Ammonia (R00256, EC 6.3.5.5). Catalysed by carbamoyl-phosphate synthase large subunit: carB; carbamoyl-phosphate synthase small subunit: carA.
2-Oxoglutarate => L-Glutamate. L-Aspartate + 2-Oxoglutarate <=> Oxaloacetate + L-Glutamate (R00355, EC 2.6.1.1). Catalysed by aspartate aminotransferase: IWA51_06335.

## Modules complete in this genome
Ornithine biosynthesis, glutamate => ornithine (M00028)
Arginine biosynthesis, ornithine => arginine (M00844)
